Riboflavin metabolism - Candidatus Ruthia magnifica (Calyptogena magnifica)
KEGG pathway rma00740
Organism: Candidatus Ruthia magnifica (Calyptogena magnifica) (Prokaryotes > Bacteria > other Gammaproteobacteria > Ruthturnera)
Projected from a reference pathway through KEGG orthologs, so not all of it need apply to this organism.
Class: Metabolism > Metabolism of cofactors and vitamins

Riboflavin biosynthesis, plants and bacteria, GTP => riboflavin/FMN/FAD (module M00125, partly present):
1. GTP => 2,5-Diamino-6-(5-phospho-D-ribosylamino)pyrimidin-4(3H)-one. GTP + 4 H2O <=> Formate + 2,5-Diamino-6-(5-phospho-D-ribosylamino)pyrimidin-4(3H)-one + 2 Orthophosphate (R00425, EC 3.5.4.25). Catalysed by 3,4-dihydroxy 2-butanone 4-phosphate synthase / GTP cyclohydrolase II: Rmag_0505.
2. 2,5-Diamino-6-(5-phospho-D-ribosylamino)pyrimidin-4(3H)-one => 5-Amino-6-(5'-phosphoribosylamino)uracil. 2,5-Diamino-6-(5-phospho-D-ribosylamino)pyrimidin-4(3H)-one + H2O <=> 5-Amino-6-(5'-phosphoribosylamino)uracil + Ammonia (R03459, EC 3.5.4.26). Catalysed by diaminohydroxyphosphoribosylaminopyrimidine deaminase / 5-amino-6-(5-phosphoribosylamino)uracil reductase: Rmag_0800.
3. 5-Amino-6-(5'-phosphoribosylamino)uracil => 5-Amino-6-(5'-phospho-D-ribitylamino)uracil. 5-Amino-6-(5'-phospho-D-ribitylamino)uracil + NADP+ <=> 5-Amino-6-(5'-phosphoribosylamino)uracil + NADPH + H+ (R03458, EC 1.1.1.193). Catalysed by diaminohydroxyphosphoribosylaminopyrimidine deaminase / 5-amino-6-(5-phosphoribosylamino)uracil reductase: Rmag_0800.
4. 5-Amino-6-(5'-phospho-D-ribitylamino)uracil => 5-Amino-6-(1-D-ribitylamino)uracil. Reaction R07280. No gene is listed for this step.
5. New starting compound: D-Ribulose 5-phosphate => L-3,4-Dihydroxybutan-2-one 4-phosphate. D-Ribulose 5-phosphate <=> L-3,4-Dihydroxybutan-2-one 4-phosphate + Formate (R07281, EC 4.1.99.12). Catalysed by 3,4-dihydroxy 2-butanone 4-phosphate synthase / GTP cyclohydrolase II: Rmag_0505.
6. 5-Amino-6-(1-D-ribitylamino)uracil + L-3,4-Dihydroxybutan-2-one 4-phosphate => 6,7-Dimethyl-8-(D-ribityl)lumazine. 5-Amino-6-(1-D-ribitylamino)uracil + L-3,4-Dihydroxybutan-2-one 4-phosphate <=> 6,7-Dimethyl-8-(D-ribityl)lumazine + 2 H2O + Orthophosphate (R04457, EC 2.5.1.78). Catalysed by 6,7-dimethyl-8-ribityllumazine synthase: Rmag_0506.
7. 6,7-Dimethyl-8-(D-ribityl)lumazine => Riboflavin. 2 6,7-Dimethyl-8-(D-ribityl)lumazine <=> Riboflavin + 5-Amino-6-(1-D-ribitylamino)uracil (R00066, EC 2.5.1.9). Catalysed by riboflavin synthase: Rmag_0504.
8. Riboflavin => FMN. ATP + Riboflavin <=> ADP + FMN (R00549, EC 2.7.1.26). Catalysed by riboflavin kinase / FMN adenylyltransferase: Rmag_0016.
9. FMN => FAD. ATP + FMN <=> Diphosphate + FAD (R00161, EC 2.7.7.2). Catalysed by riboflavin kinase / FMN adenylyltransferase: Rmag_0016.
